AGORA2 Eggerthella lenta 28B: Vitamin A metabolism
Organism: Eggerthella lenta 28B
3 reactions and 4 genes.

- Palmitoyl-CoA (n-C16:0CoA) + 11-cis-retinol <=> 11-Cis-Retinyl-Palmitate + CoA in the cytosol. Long-Chain-Alcohol O-Fatty-Acyltransferase (EC 2.3.1.75, 2.3.1.76, 2.3.1.135), encoded by Eggerthella_lenta_28B.CDS.1268 or Eggerthella_lenta_28B.CDS.1268_CDS. KEGG R08381.
- NAD+ + All-trans-Retinol <=> H+ + NADH + All-trans-Retinal in the cytosol. Retinol Dehydrogenase (All-Trans) (EC 1.1.1.1, 1.1.1.105), encoded by Eggerthella_lenta_28B.CDS.829_CDS or Eggerthella_lenta_28B.CDS.829. Rhea 21287; KEGG R02124; MetaNetX MNXR103439.
- Acyl coenzyme A + All-trans-Retinol <=> Retinyl Ester + CoA + H+ in the cytosol. Acyl-CoA:retinol O-acyltransferase, encoded by Eggerthella_lenta_28B.CDS.1268_CDS or Eggerthella_lenta_28B.CDS.1268.